Organism: Mus musculus (translated from human by orthology)
Evidence: text mining, prediction, high-throughput screens or automatic expansion of pathway diagrams; not curated as such by hand

Text-mined or predicted regulation:
Transcription factors without a cited paper, each regulates transcription of [this gene product]: Ctcf, Egr1, Mitf [PAZAR, DoRothEA confidence D]; Foxj2, Thap11 [ReMap, DoRothEA confidence D]; Six5 [ENCODE-proximal]

Target: 1700030K09Rik
Identifier: Q922C1
Protein name: Uncharacterized protein C19orf44 homolog